Selenocompound metabolism - Paraburkholderia caledonica
KEGG pathway pcj00450
Organism: Paraburkholderia caledonica (Prokaryotes > Bacteria > Betaproteobacteria > Paraburkholderia)
The steps and any description are KEGG's general ones. This genome's genes are matched to them by orthology.
Only part of this genome's gene assignments is listed here.
Class: Metabolism > Metabolism of other amino acids

## Reactions
* Hydrogen selenide => Selenophosphoric acid. ATP + Hydrogen selenide + H2O <=> AMP + Selenophosphoric acid + Orthophosphate (R03595, EC 2.7.9.3). Catalysed by selenide, water dikinase: CUJ87_29805.
* L-Selenocystathionine => Selenohomocysteine. L-Selenocystathionine + H2O <=> Selenohomocysteine + Ammonia + Pyruvate (R04941, EC 4.4.1.13). Catalysed by cysteine-S-conjugate beta-lyase: CUJ87_07540.
* Selenohomocysteine => L-Selenomethionine. Selenohomocysteine + 5-Methyltetrahydropteroyltri-L-glutamate <=> L-Selenomethionine + Tetrahydropteroyltri-L-glutamate (R09365, EC 2.1.1.13). Catalysed by 5-methyltetrahydrofolate--homocysteine methyltransferase: CUJ87_01115, CUJ87_01120.
* L-Selenomethionine => Selenomethionyl-tRNA(Met). ATP + L-Selenomethionine + tRNA(Met) <=> AMP + Diphosphate + Selenomethionyl-tRNA(Met) (R04773, EC 6.1.1.10). Catalysed by methionyl-tRNA synthetase: CUJ87_04055.
